Organism: Lactuca sativa
Source: MapMan bin assignment (PLAZA 5.0)

Genes assigned to this bin (1):
- Lsat_1_v5_gn_2_64341

MapMan bin: Redox homeostasis > glutathione-based redox regulation > glutathione biosynthesis > glutathione synthetase (GS)
Identifier: 10.3.1.2
Parent bin: Redox homeostasis > glutathione-based redox regulation > glutathione biosynthesis
